One subsystem of Gut microbiome atlas model msp_1822, a genome-scale metabolic model of unclassified Selenomonas (metagenomic species pangenome msp_1822): 8 reactions.
The model file names no subsystems; reactions are grouped by the subsystem or pathway that their identifiers have in BiGG, VMH, KEGG or MetaCyc, so a group may be only a fragment of its pathway.

- ATP + Toxopyrimidine -> ADP + 4-Amino-5-phosphomethyl-2-methylpyrimidine in the cytosol. ATP:4-amino-5-hydroxymethyl-2-methylpyrimidine 5-phosphotransferase (EC 2.7.1.49), no gene assigned.
- ATP + 4-Amino-5-phosphomethyl-2-methylpyrimidine <-> ADP + 4-Amino-2-methyl-5-diphosphomethylpyrimidine in the cytosol. ATP:4-amino-2-methyl-5-phosphomethylpyrimidine phosphotransferase (EC 2.7.4.7), no gene assigned.
- H+ + 4-Methyl-5--2-phosphoethyl-thiazole + 4-Amino-2-methyl-5-diphosphomethylpyrimidine <-> PPi + Thiamine phosphate in the cytosol. 2-Methyl-4-amino-5-hydroxymethylpyrimidine-diphosphate:4-methyl-5- (EC 2.5.1.3), no gene assigned.
- H2O + Thiamine phosphate -> Phosphate + H+ + Thiamin in the cytosol. thiamin phosphatase, extracellular (EC 3.1.3.-, 3.1.3.2), no gene assigned.
- ATP + Thiamin -> AMP + TPP in the cytosol. ATP:thiamin pyrophosphotransferase (EC 2.7.6.2), no gene assigned.
- H2O + TPP -> Phosphate + H+ + Thiamine phosphate in the cytosol. Thiamin diphosphate phosphohydrolase (EC 3.6.1.15), no gene assigned.
- ATP + 4-Methyl-5--2-hydroxyethyl-thiazole -> ADP + 4-Methyl-5--2-phosphoethyl-thiazole in the cytosol. ATP:4-methyl-5-(2-hydroxyethyl)-thiazole 2-phosphotransferase (EC 2.7.1.50), no gene assigned.
- Pyruvate + H+ + Glyceraldehyde3-phosphate -> CO2 + 1-deoxy-D-xylulose5-phosphate in the cytosol. 1-Deoxy-D-xylulose-5-phosphate pyruvate-lyase (carboxylating) (EC 2.2.1.7), no gene assigned.

Subsystem: Thiamine metabolism